Pathway: Cyanoamino acid metabolism - Weissella paramesenteroides
KEGG pathway wpa00460
Organism: Weissella paramesenteroides (Prokaryotes > Bacteria > Bacilli > Weissella)
Genes are placed on KEGG's reference pathway by orthology. The organism may not use every step.
Class: Metabolism > Metabolism of other amino acids

## Reactions
* L-Asparagine => L-Aspartate. L-Asparagine + H2O <=> L-Aspartate + Ammonia (R00485, EC 3.5.1.1). Catalysed by L-asparaginase: CO680_09115.
* Glycine <=> L-Serine. 5,10-Methylenetetrahydrofolate + Glycine + H2O <=> Tetrahydrofolate + L-Serine (R00945, EC 2.1.2.1). Catalysed by glycine hydroxymethyltransferase: glyA (CO680_09530).
